FAD biosynthesis in Botrimarina mediterranea

Class: Cofactor biosynthesis. Proteins placed by automatic annotation (unreviewed entries).

Sub-pathway: FAD from FMN
Step 1 of 1: FAD synthase (EC 2.7.7.2); riboflavin kinase (EC 2.7.1.26). Genes: ribF (Spa11_41080, A0A518KDM4)
  FMN + ATP + H(+) = FAD + diphosphate [RHEA:17237]
  riboflavin + ATP = FMN + ADP + H(+) [RHEA:14357]
